Pentose and glucuronate interconversions - Yersinia similis
KEGG pathway ysi00040
Organism: Yersinia similis (Prokaryotes > Bacteria > Enterobacteria > Yersinia)
Genes are placed on KEGG's reference pathway by orthology. The organism may not use every step.
Class: Metabolism > Carbohydrate metabolism

[Glucuronate degradation, glucuronate => pyruvate + glyceraldehyde-3P (module M00061, complete in this genome)]
1) D-Glucuronate <=> D-Fructuronate (R01482, EC 5.3.1.12). Catalysed by glucuronate isomerase: BF17_04945.
2) D-Fructuronate <=> D-Mannonate. D-Mannonate + NAD+ <=> D-Fructuronate + NADH + H+ (R02454, EC 1.1.1.57). Catalysed by fructuronate reductase: BF17_15555.
3) D-Mannonate <=> 2-Dehydro-3-deoxy-D-gluconate. D-Mannonate <=> 2-Dehydro-3-deoxy-D-gluconate + H2O (R05606, EC 4.2.1.8). Catalysed by mannonate dehydratase: BF17_15560.
4) 2-Dehydro-3-deoxy-D-gluconate <=> 2-Dehydro-3-deoxy-6-phospho-D-gluconate. ATP + 2-Dehydro-3-deoxy-D-gluconate <=> ADP + 2-Dehydro-3-deoxy-6-phospho-D-gluconate (R01541, EC 2.7.1.45). Catalysed by 2-dehydro-3-deoxygluconokinase: BF17_07000.
5) 2-Dehydro-3-deoxy-6-phospho-D-gluconate <=> Pyruvate + D-Glyceraldehyde 3-phosphate. 2-Dehydro-3-deoxy-6-phospho-D-gluconate <=> D-Glyceraldehyde 3-phosphate + Pyruvate (R05605, EC 4.1.2.14). Catalysed by 2-dehydro-3-deoxyphosphogluconate aldolase / (4S)-4-hydroxy-2-oxoglutarate aldolase: BF17_19285.

[Galacturonate degradation, bacteria, galacturonate => pyruvate + glyceraldehyde-3P (module M00631, complete in this genome)]
1) D-Galacturonate <=> D-Tagaturonate (R01983, EC 5.3.1.12). Catalysed by glucuronate isomerase: BF17_04945.
2) D-Tagaturonate => D-Altronate. D-Altronate + NAD+ <=> D-Tagaturonate + NADH + H+ (R02555, EC 1.1.1.58). Catalysed by tagaturonate reductase: BF17_04940.
3) D-Altronate => 2-Dehydro-3-deoxy-D-gluconate. D-Altronate <=> 2-Dehydro-3-deoxy-D-gluconate + H2O (R01540, EC 4.2.1.7). Catalysed by altronate hydrolase: BF17_04935.
4) 2-Dehydro-3-deoxy-D-gluconate <=> 2-Dehydro-3-deoxy-6-phospho-D-gluconate. Reaction R01541 (BF17_07000), as in step 4 of module M00061.
5) 2-Dehydro-3-deoxy-6-phospho-D-gluconate <=> Pyruvate + D-Glyceraldehyde 3-phosphate. Reaction R05605 (BF17_19285), as in step 5 of module M00061.

[Further reactions]
  D-Xylulose <=> D-Xylulose 5-phosphate. ATP + D-Xylulose <=> ADP + D-Xylulose 5-phosphate (R01639, EC 2.7.1.17). Catalysed by xylulokinase: BF17_07370, BF17_15600.
  Pectin => Pectate. Pectin + n H2O <=> n Methanol + Pectate (R02362, EC 3.1.1.11). Catalysed by pectinesterase: BF17_11105.
  D-Glucose 1-phosphate => UDP-glucose. UTP + D-Glucose 1-phosphate <=> Diphosphate + UDP-glucose (R00289, EC 2.7.7.9). Catalysed by UTP--glucose-1-phosphate uridylyltransferase: BF17_17110, BF17_17115.
  3-Dehydro-L-gulonate => 3-Dehydro-L-gulonate 6-phosphate. 3-Dehydro-L-gulonate + ATP <=> 3-Dehydro-L-gulonate 6-phosphate + ADP (R07127, EC 2.7.1.53). Catalysed by L-xylulokinase: BF17_12335.
  L-Xylulose <=> L-Xylulose 5-phosphate. ATP + L-Xylulose <=> ADP + L-Xylulose 5-phosphate (R01901, EC 2.7.1.53). Catalysed by L-xylulokinase: BF17_12335.
  L-Xylulose <=> L-Xylulose 1-phosphate. ATP + L-Xylulose <=> ADP + L-Xylulose 1-phosphate (R01902, EC 2.7.1.5). Catalysed by rhamnulokinase: BF17_10070.
  L-Xylulose 1-phosphate <=> Glycerone phosphate + Glycolaldehyde (R01785, EC 4.1.2.19). Catalysed by rhamnulose-1-phosphate aldolase: BF17_10060.
  D-Xylose <=> D-Xylulose (R01432, EC 5.3.1.5). Catalysed by xylose isomerase: BF17_07365.
  Pectate => 4-(4-Deoxy-alpha-D-gluc-4-enuronosyl)-D-galacturonate. Pectate <=> 4-(4-Deoxy-alpha-D-gluc-4-enuronosyl)-D-galacturonate + Pectate (R02361, EC 4.2.2.2, 4.2.2.9). Catalysed by pectate lyase: BF17_07020; pectate disaccharide-lyase: BF17_20920.
  4-(4-Deoxy-alpha-D-gluc-4-enuronosyl)-D-galacturonate => 5-Dehydro-4-deoxy-D-glucuronate. 4-(4-Deoxy-alpha-D-gluc-4-enuronosyl)-D-galacturonate <=> 2 5-Dehydro-4-deoxy-D-glucuronate (R04382, EC 4.2.2.6). Catalysed by oligogalacturonide lyase: BF17_20970.
  5-Dehydro-4-deoxy-D-glucuronate <=> (4S)-4,6-Dihydroxy-2,5-dioxohexanoate (R04383, EC 5.3.1.17). Catalysed by 4-deoxy-L-threo-5-hexosulose-uronate ketol-isomerase: BF17_20910.
  Digalacturonate => 4-Deoxy-L-threo-hex-4-enopyranuronate. Digalacturonate <=> 4-Deoxy-L-threo-hex-4-enopyranuronate + D-Galacturonate (R13198, EC 4.2.2.6). Catalysed by oligogalacturonide lyase: BF17_20970.
  4-Deoxy-L-threo-hex-4-enopyranuronate <=> 5-Dehydro-4-deoxy-D-glucuronate (R13196, EC 4.2.99.25). Catalysed by unsaturated pyranuronate lyase: BF17_03155, BF17_20905.
  2-Dehydro-3-deoxy-D-gluconate <=> (4S)-4,6-Dihydroxy-2,5-dioxohexanoate. 2-Dehydro-3-deoxy-D-gluconate + NAD+ <=> (4S)-4,6-Dihydroxy-2,5-dioxohexanoate + NADH + H+ (R01542, EC 1.1.1.127). Catalysed by 2-dehydro-3-deoxy-D-gluconate 5-dehydrogenase: BF17_01910, BF17_20915.
  D-Ribulose 5-phosphate <=> D-Xylulose 5-phosphate (R01529, EC 5.1.3.1). Catalysed by ribulose-phosphate 3-epimerase: BF17_06580.
  D-Ribulose <=> D-Ribulose 5-phosphate. ATP + D-Ribulose <=> ADP + D-Ribulose 5-phosphate (R01526, EC 2.7.1.16, 2.7.1.47). Catalysed by L-ribulokinase: BF17_19920; D-ribulokinase: BF17_05580.
  L-Arabinose <=> L-Ribulose (R01761, EC 5.3.1.4). Catalysed by L-arabinose isomerase: BF17_19915.
  L-Ribulose <=> L-Ribulose 5-phosphate. ATP + L-Ribulose <=> ADP + L-Ribulose 5-phosphate (R02439, EC 2.7.1.16). Catalysed by L-ribulokinase: BF17_19920.
  L-Ribulose 5-phosphate <=> L-Xylulose 5-phosphate (R03244, EC 5.1.3.22). Catalysed by L-ribulose-5-phosphate 3-epimerase: BF17_12340.
  L-Ribulose 5-phosphate <=> D-Xylulose 5-phosphate (R05850, EC 5.1.3.4). Catalysed by L-ribulose-5-phosphate 4-epimerase: araD (BF17_12370), araD (BF17_19805).
  D-Arabitol <=> D-Xylulose. D-Arabitol + NAD+ <=> D-Xylulose + NADH + H+ (R05604, EC 1.1.1.11). Catalysed by D-arabinitol 4-dehydrogenase: BF17_20285.

[Compounds on the reference map, across all species]
Pyruvate; 2-Oxoglutarate; UDP-glucose; D-Glucose 1-phosphate; Glycerone phosphate; Glycerol; UDP-glucuronate; D-Xylose; D-Glucuronate; D-Ribulose 5-phosphate; 2-Dehydro-3-deoxy-D-gluconate; D-Arabinose; D-Xylulose 5-phosphate; L-Arabinose; Glycolaldehyde; D-Ribulose; D-Xylulose; L-Xylulose; D-Galacturonate; Xylitol; 2,5-Dioxopentanoate; Pectate; Ribitol; D-Lyxose; D-Xylonate; L-Ribulose; D-Mannonate; L-Arabitol; D-Tagaturonate; 3-Dehydro-L-gulonate; Pectin; CDP-ribitol; L-Gulonate; D-Altronate; D-Fructuronate; D-Ribitol 5-phosphate; L-Ribulose 5-phosphate; L-Lyxose; D-Arabitol; D-Xylonolactone; Digalacturonate; L-Glyceraldehyde; D-Xylono-1,4-lactone; beta-D-Glucuronoside; L-Xylulose 5-phosphate; 2-Dehydro-3-deoxy-D-xylonate; 5-Dehydro-4-deoxy-D-glucuronate; (4S)-4,6-Dihydroxy-2,5-dioxohexanoate; (4R,5S)-4,5,6-Trihydroxy-2,3-dioxohexanoate; D-Glucuronate 1-phosphate; L-Xylonate; L-Lyxonate; 4-(4-Deoxy-alpha-D-gluc-4-enuronosyl)-D-galacturonate; L-Xylulose 1-phosphate; 3-Dehydro-L-gulonate 6-phosphate; L-Galactonate; 2-Dehydro-3-deoxy-L-galactonate; D-Ribulose 1-phosphate; 4-Deoxy-L-threo-hex-4-enopyranuronate

[Modules complete in this genome]
  Glucuronate degradation, glucuronate => pyruvate + glyceraldehyde-3P (M00061)
  Galacturonate degradation, bacteria, galacturonate => pyruvate + glyceraldehyde-3P (M00631)

[Related pathways]
  Glycolysis / Gluconeogenesis; Citrate cycle (TCA cycle); Pentose phosphate pathway; Galactose metabolism; Ascorbate and aldarate metabolism; Amino sugar and nucleotide sugar metabolism; Glycerolipid metabolism; Inositol phosphate metabolism; Riboflavin metabolism
